Organism: Equus caballus

Receptors in cell-cell communication lists:
ITGB5: listed by ConnectomeDB2025; inferred from the human pair; PMID 12358597

Ligand: LTBP1